Glutamate metabolism in Clostridium carboxidivorans P7
Subsystem of EMBL GEMs Clostridium carboxidivorans P7, a genome-scale metabolic model of Clostridium carboxidivorans P7. It holds 4 reactions and 6 genes.
The model file names no subsystems; reactions are grouped by the subsystem or pathway that their identifiers have in BiGG, VMH, KEGG or MetaCyc, so a group may be only a fragment of its pathway.

1. Glutamine synthetase, EC 6.3.1.2
   ATP + L-Glutamate + Ammonium -> ADP + L-Glutamine + H+ + Phosphate  (cytosol)
   Genes: WP_007059856.1 or WP_007064718.1

2. Glutamate synthase (NADPH), EC 1.4.1.13
   2-Oxoglutarate + L-Glutamine + H+ + NADPH -> 2 L-Glutamate + NADP+  (cytosol)
   Genes: (WP_007058988.1 and WP_007062137.1) or (WP_007061001.1 and WP_007062137.1)

3. Glutamate dehydrogenase  NAD, EC 1.4.1.4
   L-Glutamate + H2O + NAD+ -> 2-Oxoglutarate + H+ + NADH + Ammonium  (cytosol)
   Genes: WP_007061041.1

4. Glutamate dehydrogenase (NADP), EC 1.4.1.4
   L-Glutamate + H2O + NADP+ <-> 2-Oxoglutarate + H+ + NADPH + Ammonium  (cytosol)
   Genes: WP_007061041.1

Genes: WP_007059856.1, WP_007064718.1, WP_007061041.1, WP_007058988.1, WP_007062137.1, WP_007061001.1